XMP biosynthesis via de novo pathway in Kribbella turkmenica

Class: Purine metabolism. Proteins placed by automatic annotation (unreviewed entries).

Sub-pathway: XMP from IMP
Step 1 of 1: IMP dehydrogenase (EC 1.1.1.205). Genes: guaB (E1218_10055, A0A4R4XAR7)
  IMP + NAD(+) + H2O = XMP + NADH + H(+) [RHEA:11708]
